Path2Models BMID000000140496: Pentose phosphate pathway
Organism: Ciona intestinalis
21 reactions and 18 genes.
The model assigns no subsystems; reactions are grouped by the KEGG pathway of their KEGG reaction, so a group may be only a fragment of its pathway. Arrows are two-way because the pipeline did not curate directions.

- D-fructofuranose 1,6-bisphosphate(4-) <-> D-glyceraldehyde 3-phosphate + glycerone phosphate in the intracellular. D-fructose-1,6-bisphosphate D-glyceraldehyde-3-phosphate-lyase (glycerone-phosphate-forming) (EC 4.1.2.13), encoded by LOC100178673. KEGG R01068, R01070.
- D-glyceraldehyde 3-phosphate + acetaldehyde <-> 2-deoxy-D-ribofuranose 5-phosphate(2-) in the intracellular. 2-deoxy-D-ribose-5-phosphate acetaldehyde-lyase (D-glyceraldehyde-3-phosphate-forming) (EC 4.1.2.4), encoded by LOC100176285. KEGG R01066.
- H(+) + 2-deoxy-D-ribofuranose 5-phosphate(2-) + ADP <-> ATP + Deoxyribose in the intracellular. R02750 (EC 2.7.1.15), encoded by LOC100181433. KEGG R02750.
- 2-deoxy-alpha-D-ribose 1-phosphate(2-) <-> 2-deoxy-D-ribofuranose 5-phosphate(2-) in the intracellular. 2-deoxy-D-ribose 1-phosphate 1,5-phosphomutase (EC 5.4.2.7), encoded by LOC100185650. KEGG R02749.
- sedoheptulose 7-phosphate(2-) + D-glyceraldehyde 3-phosphate <-> D-xylulose 5-phosphate(2-) + D-ribose 5-phosphate in the intracellular. Sedoheptulose-7-phosphate:D-glyceraldehyde-3-phosphate glycolaldehyde transferase (EC 2.2.1.1), encoded by LOC100181597. KEGG R01641.
- H(+) + AMP + 5-phosphoribosyl diphosphate <-> ATP + D-ribose 5-phosphate in the intracellular. ATP:D-ribose-5-phosphate diphosphotransferase (EC 2.7.6.1), encoded by LOC100176771. KEGG R01049.
- alpha-D-ribose 1-phosphate(2-) <-> D-ribose 5-phosphate in the intracellular. D-Ribose 1,5-phosphomutase (EC 5.4.2.2, 5.4.2.7), encoded by LOC100185650 or LOC100178660. KEGG R01057.
- H(+) + ADP + D-ribose 5-phosphate <-> ATP + beta-D-ribose in the intracellular. ATP:D-ribose 5-phosphotransferase (EC 2.7.1.15), encoded by LOC100181433. KEGG R01051.
- D-ribulose 5-phosphate(2-) <-> D-ribose 5-phosphate in the intracellular. D-ribose-5-phosphate aldose-ketose-isomerase (EC 5.3.1.20, 5.3.1.6), encoded by LOC100185905. KEGG R01056.
- D-xylulose 5-phosphate(2-) <-> D-ribulose 5-phosphate(2-) in the intracellular. D-Ribulose-5-phosphate 3-epimerase (EC 5.1.3.1), encoded by LOC100177250. KEGG R01529.
- CO(2) + D-ribulose 5-phosphate(2-) + NADPH <-> 6-phosphonatooxy-D-gluconate + NADP(+) in the intracellular. 6-phospho-D-gluconate:NADP+ 2-oxidoreductase (decarboxylating) (EC 1.1.1.-, 1.1.1.44), encoded by LOC100187169. KEGG R01528.
- H2O + 6-O-phosphono-D-glucono-1,5-lactone <-> H(+) + 6-phosphonatooxy-D-gluconate in the intracellular. 6-Phospho-D-glucono-1,5-lactone lactonohydrolase (EC 3.1.1.31), encoded by LOC100184979. KEGG R02035.
- H(+) + 6-O-phosphono-D-glucono-1,5-lactone + NADPH <-> NADP(+) + beta-D-glucose 6-phosphate(2-) in the intracellular. D-glucose-6-phosphate:NADP+ 1-oxidoreductase (EC 1.1.1.49), encoded by LOC100183819. KEGG R00835, R02736.
- alpha-D-glucose 6-phosphate(2-) <-> beta-D-glucose 6-phosphate(2-) in the intracellular. alpha-D-Glucose 6-phosphate ketol-isomerase (EC 5.1.3.15, 5.3.1.9), encoded by LOC100176498 or LOC100176498 or LOC100175615. KEGG R02739.
- D-xylulose 5-phosphate(2-) + D-erythrose 4-phosphate(2-) <-> D-glyceraldehyde 3-phosphate + beta-D-fructofuranose 6-phosphate(2-) in the intracellular. D-Fructose 6-phosphate:D-glyceraldehyde-3-phosphate glycolaldehyde transferase (EC 2.2.1.1), encoded by LOC100181597. KEGG R01067, R01830.
- D-erythrose 4-phosphate(2-) + beta-D-fructofuranose 6-phosphate(2-) <-> sedoheptulose 7-phosphate(2-) + D-glyceraldehyde 3-phosphate in the intracellular. sedoheptulose-7-phosphate:D-glyceraldehyde-3-phosphate glyceronetransferase (EC 2.2.1.2), encoded by LOC100176649. KEGG R01827, R08575.
- H(+) + D-fructofuranose 1,6-bisphosphate(4-) + ADP <-> ATP + beta-D-fructofuranose 6-phosphate(2-) in the intracellular. ATP:D-fructose-6-phosphate 1-phosphotransferase (EC 2.7.1.11), encoded by LOC100187197 or LOC100184976. KEGG R00756, R04779.
- H2O + D-fructofuranose 1,6-bisphosphate(4-) <-> beta-D-fructofuranose 6-phosphate(2-) + phosphate in the intracellular. D-Fructose-1,6-bisphosphate 1-phosphohydrolase (EC 3.1.3.11), encoded by LOC100184976 or LOC100187197. KEGG R00762, R04780.
- beta-D-fructofuranose 6-phosphate(2-) <-> alpha-D-glucose 6-phosphate(2-) in the intracellular. alpha-D-Glucose 6-phosphate ketol-isomerase (EC 5.3.1.9), encoded by LOC100176498 or LOC100176498. KEGG R02740.
- H(+) + AMP + D-fructofuranose 1,6-bisphosphate(4-) <-> ADP + beta-D-fructofuranose 6-phosphate(2-) in the intracellular. ADP:D-fructose-6-phosphate 1-phosphotransferase (EC 2.7.1.146), encoded by LOC100184976 or LOC100187197. KEGG R05805, R09084.
- H2O + D-glucono-1,5-lactone <-> H(+) + D-gluconate in the intracellular. D-Glucono-1,5-lactone lactonohydrolase (EC 3.1.1.17), encoded by LOC100184729. KEGG R01519.